Exchange and demand reactions in Alkalispirochaeta americana ASpG1
Subsystem of EMBL GEMs Alkalispirochaeta americana ASpG1, a genome-scale metabolic model of Alkalispirochaeta americana ASpG1. It holds 128 reactions.

Boundary reactions, extracellular space, both ways: (R)-Propane-1,2-diol; D-Glucose; H2O; 2',3'-Cyclic AMP; 2',3'-Cyclic CMP; 2',3'-Cyclic GMP; 2',3'-Cyclic UMP; H+; L-Leucine; 3'-AMP; 3'-cmp; 3'-GMP; 3'-UMP; 4-Hydroxybenzoate; Chloride; 5-Dehydro-D-gluconate; Dextrin; L-Arabinose; 4-Aminobutanoate; Acetaldehyde; Acetate; Choline; Phosphate; Adenosine; Ammonium; Adenine; L-Malate; L-Arginine; Cys-Gly; Maltose; N-Acetyl-D-glucosamine(anhydrous)N-Acetylmuramic acid; D Arabinose; Fe3+; L-Lysine; Potassium; L-Proline; Methanol; Butanol; Butyrate (n-C4:0); Calcium; N,N'-diacetylchitobiose; Citrate; Magnesium; Mn2+; Co2+; Zinc; Succinate; Formate; Oxalate; CO2; Coenzyme A; Cytosine; Cu2+; O2; Cytidine; Decanoate (n-C10:0); 2-Dehydro-3-deoxy-D-gluconate; D-Lactate; Deoxyribose; 1-deoxy-D-xylulose; Ethanol; H2; Fe2+; Formamide; D-Fructose; L-Fucose; D-Glucose 1-phosphate; Sn-Glycero-3-phosphocholine; Sn-Glycero-3-phosphoethanolamine; Glycerophosphoglycerol; Sn-Glycero-3-phospho-1-inositol; Glycerophosphoserine; Alpha-D-Galactose 1-phosphate; D-Galactose; D-Gluconate; D-Glucuronate; Glycerol 3-phosphate; Glycine betaine; Glycerol; Guanine; Hydrogen sulfide; L-Histidine; 4-Hydroxyphenylacetate; Hypoxanthine; Indole 3 acetaldehyde; L-Isoleucine; Myo-Inositol; Lactose; L-Lactate; Maltoheptaose; D-Mannose; Mannotetraose; Melibiose; Molybdate; Undecaprenyl diphosphate; Nitrite; Nitrate; Uridine; Undecaprenyl diphosphate galactose-rhamnose-mannose-abequose-acetyl; Octanoate (n-C8:0); (R)-Pantothenate; Propionate (n-C3:0); L-Prolinylglycine; Putrescine; Pyridoxine; Pyruvate; Sulfate; Urate; L-Valine; Raffinose; Spermidine; D-Ribose; D-Sorbitol; Shikimate; Sulfite; Sucrose; Sulfoacetate; Thiamin; Thymine; Toluene; Trehalose; Thiosulfate; Undecaprenyl phosphate; Uracil; D-Xylose; L-Xylulose.

Boundary reactions, cytosol, leaves the system: 2-Octaprenyl-6-hydroxyphenol; Molybdate.